A KEGG organism pathway
Organism: Phocoena phocoena (harbor porpoise) (Eukaryotes > Animals > Mammals > Artiodactyla)
Genes are placed on KEGG's reference pathway by orthology. The organism may not use every step.
Only part of this genome's gene assignments is listed here.

## Interactions and regulation (reference wiring, genes placed by orthology)
CD80/CD86 activates CD28.
FASLG activates FAS.

## Genes
CPE (136123321): carboxypeptidase E [K01294; EC 3.4.17.10]
136118056: granzyme B [K01353; EC 3.4.21.79]
GAD2 (136119302): glutamate decarboxylase [K01580; EC 4.1.1.15]
GAD1 (136125796): glutamate decarboxylase [K01580; EC 4.1.1.15]
TNF (136130037): (RefSeq) tumor necrosis factor [K03156]
HSPD1 (136125539): chaperonin GroEL [K04077; EC 5.6.1.7]
IL1A (136133449): (RefSeq) interleukin-1 alpha [K04383]
FASLG (136130390): (RefSeq) tumor necrosis factor ligand superfamily member 6 isoform X1 [K04389]
FAS (136136010): (RefSeq) tumor necrosis factor receptor superfamily member 6 [K04390]
IL1B (136134031): (RefSeq) interleukin-1 beta isoform X1 [K04519]
INS (136126649): (RefSeq) insulin [K04526]
IFNG (136130509): (RefSeq) interferon gamma [K04687]
IL12A (136122922): (RefSeq) interleukin-12 subunit alpha [K05406]
CD80 (136122461): CD80 antigen [K05412]
CD86 (136122203): CD86 antigen [K05413]
IL12B (136119957): (RefSeq) interleukin-12 subunit beta [K05425]
IL2 (136123467): (RefSeq) interleukin-2 [K05429]
LTA (136129379): (RefSeq) lymphotoxin-alpha [K05468]
CD28 (136125556): CD28 antigen [K06470]
PTPRN (136125342): receptor-type tyrosine-protein phosphatase N [K07817; EC 3.1.3.48]
PTPRN2 (136128008): receptor-type tyrosine-protein phosphatase N [K07817; EC 3.1.3.48]
PRF1 (136136382): perforin 1 [K07818]
ICA1 (136128379): islet cell auto antigen 1 [K19863]

This pathway is Type I diabetes mellitus - Phocoena phocoena (harbor porpoise).
KEGG pathway pphc04940
Class: Human Diseases > Endocrine and metabolic disease
